Organism: Galbibacter orientalis DSM 19592. Proteins placed by automatic annotation (unreviewed entries).

Sub-pathway: L-homocysteine from O-succinyl-L-homoserine
Step 1 of 1. Genes: metZ (JoomaDRAFT_1980, I3C5T5)
  O-succinyl-L-homoserine + hydrogen sulfide = L-homocysteine + succinate [RHEA:27826]

Sub-pathway: L-homoserine from L-aspartate
Step 1 of 3: aspartate kinase (EC 2.7.2.4). Genes: JoomaDRAFT_0801 (I3C2I9)
  L-aspartate + ATP = 4-phospho-L-aspartate + ADP [RHEA:23776]
Step 1 of 3: aspartate kinase (EC 2.7.2.4); homoserine dehydrogenase (EC 1.1.1.3). Genes: JoomaDRAFT_0272 (I3C136), JoomaDRAFT_1979 (I3C5T4)
  L-aspartate + ATP = 4-phospho-L-aspartate + ADP [RHEA:23776]
  L-homoserine + NAD(+) = L-aspartate 4-semialdehyde + NADH + H(+) [RHEA:15757]
  L-homoserine + NADP(+) = L-aspartate 4-semialdehyde + NADPH + H(+) [RHEA:15761]
Step 2 of 3: aspartate-semialdehyde dehydrogenase (EC 1.2.1.11). Genes: asd (JoomaDRAFT_1212, I3C3N7)
  L-aspartate 4-semialdehyde + phosphate + NADP(+) = 4-phospho-L-aspartate + NADPH + H(+) [RHEA:24284]

Sub-pathway: L-methionine from L-homocysteine (MetE route)
Step 1 of 1: 5-methyltetrahydropteroyltriglutamate--homocysteine S-methyltransferase (EC 2.1.1.14). Genes: metE (JoomaDRAFT_2142, I3C692)
  5-methyltetrahydropteroyltri-L-glutamate + L-homocysteine = tetrahydropteroyltri-L-glutamate + L-methionine [RHEA:21196]

Sub-pathway: L-methionine from L-homocysteine (MetH route)
Step 1 of 1: methionine synthase (EC 2.1.1.13). Genes: JoomaDRAFT_1987 (I3C5U2)
  (6S)-5-methyl-5,6,7,8-tetrahydrofolate + L-homocysteine = (6S)-5,6,7,8-tetrahydrofolate + L-methionine [RHEA:11172]

Pathway: L-methionine biosynthesis via de novo pathway (amino-acid biosynthesis) in Galbibacter orientalis DSM 19592.
